# Nutrient uptake > nitrogen assimilation > systemic nitrogen signalling > signalling polypeptide (CEP)

Organism: Oryza alta
Source: MapMan bin assignment (PLAZA 5.0)

Genes assigned to this bin (10):
- GWHGAZTO074547
- GWHGAZTO095600
- GWHGAZTO074549
- GWHGAZTO090556
- GWHGAZTO074556
- GWHGAZTO042907
- GWHGAZTO048978
- GWHGAZTO024435
- GWHGAZTO024437
- GWHGAZTO024439

Identifier: 25.1.1.1
Parent bin: Nutrient uptake > nitrogen assimilation > systemic nitrogen signalling
